Pathway: Citrate cycle (TCA cycle) - Aeromicrobium duanguangcaii
KEGG pathway adb00020
Organism: Aeromicrobium duanguangcaii (Prokaryotes > Bacteria > Actinomycetota > Aeromicrobium)
Derived from the reference map by orthology, which does not show that the pathway is active here.
Only part of this genome's gene assignments is listed here.
Class: Metabolism > Carbohydrate metabolism

Citrate cycle, second carbon oxidation, 2-oxoglutarate => oxaloacetate (module M00011, complete in this genome)
(1) 2-Oxoglutarate + Enzyme N6-(lipoyl)lysine => [Dihydrolipoyllysine-residue succinyltransferase] S-succinyldihydrolipoyllysine. 2-Oxoglutarate + Thiamin diphosphate <=> 3-Carboxy-1-hydroxypropyl-ThPP + CO2 (R00621, EC 1.2.4.2). Catalysed by multifunctional 2-oxoglutarate metabolism enzyme: NP095_10815. Then: 3-Carboxy-1-hydroxypropyl-ThPP + Enzyme N6-(lipoyl)lysine <=> [Dihydrolipoyllysine-residue succinyltransferase] S-succinyldihydrolipoyllysine + Thiamin diphosphate (R03316, EC 1.2.4.2). Catalysed by multifunctional 2-oxoglutarate metabolism enzyme: NP095_10815. Alternatively: 2-Oxoglutarate + Enzyme N6-(lipoyl)lysine <=> [Dihydrolipoyllysine-residue succinyltransferase] S-succinyldihydrolipoyllysine + CO2 (R01700, EC 1.2.4.2). Catalysed by multifunctional 2-oxoglutarate metabolism enzyme: NP095_10815.
(2) [Dihydrolipoyllysine-residue succinyltransferase] S-succinyldihydrolipoyllysine <=> Succinyl-CoA + Enzyme N6-(dihydrolipoyl)lysine. Succinyl-CoA + Enzyme N6-(dihydrolipoyl)lysine <=> CoA + [Dihydrolipoyllysine-residue succinyltransferase] S-succinyldihydrolipoyllysine (R02570, EC 2.3.1.61). Catalysed by multifunctional 2-oxoglutarate metabolism enzyme: NP095_10815.
(3) Enzyme N6-(dihydrolipoyl)lysine <=> Enzyme N6-(lipoyl)lysine. Enzyme N6-(dihydrolipoyl)lysine + NAD+ <=> Enzyme N6-(lipoyl)lysine + NADH + H+ (R07618, EC 1.8.1.4). Catalysed by dihydrolipoyl dehydrogenase: lpdA (NP095_05740).
(4) Succinyl-CoA <=> Succinate. ATP + Succinate + CoA <=> ADP + Orthophosphate + Succinyl-CoA (R00405, EC 6.2.1.5). Catalysed by succinyl-CoA synthetase alpha subunit: sucD (NP095_12855); succinyl-CoA synthetase beta subunit: sucC (NP095_12850).
(5) Succinate <=> Fumarate. Quinone + Succinate <=> Hydroquinone + Fumarate (R02164, EC 1.3.5.1). Catalysed by succinate dehydrogenase flavoprotein subunit: NP095_12720.
(6) Fumarate <=> (S)-Malate. Reaction R01082.
(7) (S)-Malate => Oxaloacetate. Reaction R00342 or R00361.

Citrate cycle, first carbon oxidation, oxaloacetate => 2-oxoglutarate (module M00010, complete in this genome)
(1) Oxaloacetate + Acetyl-CoA <=> Citrate. Reaction R00351.
(2) Citrate <=> Isocitrate. Citrate <=> cis-Aconitate + H2O (R01325, EC 4.2.1.3). Catalysed by aconitate hydratase A / 2-methylisocitrate dehydratase: acnA (NP095_08970). Then: Isocitrate <=> cis-Aconitate + H2O (R01900, EC 4.2.1.3). Catalysed by aconitate hydratase A / 2-methylisocitrate dehydratase: acnA. Alternatively: Citrate <=> Isocitrate (R01324, EC 4.2.1.3). Catalysed by aconitate hydratase A / 2-methylisocitrate dehydratase: acnA.
(3) Isocitrate => 2-Oxoglutarate. Isocitrate + NADP+ <=> Oxalosuccinate + NADPH + H+ (R01899, EC 1.1.1.42). Catalysed by isocitrate dehydrogenase: NP095_12765. Then: Oxalosuccinate <=> 2-Oxoglutarate + CO2 (R00268, EC 1.1.1.42). Catalysed by isocitrate dehydrogenase: NP095_12765. Alternatively: Isocitrate + NADP+ <=> 2-Oxoglutarate + CO2 + NADPH + H+ (R00267, EC 1.1.1.42). Catalysed by isocitrate dehydrogenase: NP095_12765.

Pyruvate oxidation, pyruvate => acetyl-CoA (module M00307, complete in this genome)
(1) Pyruvate + Thiamin diphosphate => 2-(alpha-Hydroxyethyl)thiamine diphosphate. Pyruvate + Thiamin diphosphate <=> 2-(alpha-Hydroxyethyl)thiamine diphosphate + CO2 (R00014, EC 1.2.4.1). Catalysed by pyruvate dehydrogenase E1 component: aceE (NP095_05340).
(2) 2-(alpha-Hydroxyethyl)thiamine diphosphate + Enzyme N6-(lipoyl)lysine <=> [Dihydrolipoyllysine-residue acetyltransferase] S-acetyldihydrolipoyllysine + Thiamin diphosphate (R03270, EC 1.2.4.1). Catalysed by pyruvate dehydrogenase E1 component: aceE.
(3) [Dihydrolipoyllysine-residue acetyltransferase] S-acetyldihydrolipoyllysine <=> Acetyl-CoA + Enzyme N6-(dihydrolipoyl)lysine. Acetyl-CoA + Enzyme N6-(dihydrolipoyl)lysine <=> CoA + [Dihydrolipoyllysine-residue acetyltransferase] S-acetyldihydrolipoyllysine (R02569, EC 2.3.1.12). Catalysed by pyruvate dehydrogenase E2 component (dihydrolipoyllysine-residue acetyltransferase): sucB (NP095_05735).
* Alternative to steps 1-3: Pyruvate => Acetyl-CoA. Pyruvate + CoA + NAD+ <=> Acetyl-CoA + CO2 + NADH + H+ (R00209, EC 1.2.1.104). Catalysed by pyruvate dehydrogenase E1 component: aceE; dihydrolipoyl dehydrogenase: lpdA; pyruvate dehydrogenase E2 component (dihydrolipoyllysine-residue acetyltransferase): sucB.
(4) Enzyme N6-(dihydrolipoyl)lysine <=> Enzyme N6-(lipoyl)lysine. Reaction R07618 (lpdA), as in step 3 of module M00011.

Further reactions
* Oxaloacetate => Phosphoenolpyruvate. GTP + Oxaloacetate <=> GDP + Phosphoenolpyruvate + CO2 (R00431, EC 4.1.1.32). Catalysed by phosphoenolpyruvate carboxykinase (GTP): NP095_07945.
* Oxaloacetate => Phosphoenolpyruvate. ITP + Oxaloacetate <=> IDP + Phosphoenolpyruvate + CO2 (R00726, EC 4.1.1.32). Catalysed by phosphoenolpyruvate carboxykinase (GTP): NP095_07945.

Modules complete in this genome
* Citrate cycle, first carbon oxidation, oxaloacetate => 2-oxoglutarate (M00010)
* Citrate cycle, second carbon oxidation, 2-oxoglutarate => oxaloacetate (M00011)
* Gluconeogenesis, oxaloacetate => fructose-6P (M00003)
* Pyruvate oxidation, pyruvate => acetyl-CoA (M00307)
